Clusters of the STRING functional association network
Organism: Bdellovibrio bacteriovorus HD100
Each line gives the genes, then the name.

purA, purB, purM, purH, purQ, purL, purN, purD, BD_RS13785, purE, purF -> De novo IMP biosynthetic process
BD_RS02650, BD_RS02655, slc39, pepT, BD_RS13280, BD_RS13285 -> Mixed, incl. Peptidase M20, and MFS transporter superfamily
BD_RS03320, BD_RS03325, BD_RS03330, BD_RS03335, BD_RS03340, BD_RS07800, BD_RS07805, BD_RS07810, ppa, BD_RS07820 -> Mixed, incl. Sodium, and NHL repeat
BD_RS07800, BD_RS07805, BD_RS07810, ppa, BD_RS07820 -> Mixed, incl. Sodium, and RNA polymerase sigma factor 70, ECF, conserved site
purM, purQ, purN, purD, purF -> De novo IMP biosynthetic process
BD_RS03320, BD_RS03325, BD_RS03330, BD_RS03335, BD_RS03340 -> Mixed, incl. NHL repeat, and Calcium ion binding
lysR-2, BD_RS04995, BD_RS05000, BD_RS05005, BD_RS05010, BD_RS05185, yapH, BD_RS06480, BD_RS06485, Bd1428, BD_RS06565, BD_RS07475, Bd1642, BD_RS09060, BD_RS09065, BD_RS09070, BD_RS09075, BD_RS09745, BD_RS09865, lon-2, yuxK, BD_RS10455, BD_RS11395, BD_RS11400, BD_RS11405, BD_RS11410, BD_RS11715, Bd2566, BD_RS11780, BD_RS11785, BD_RS11790, BD_RS12960, hik-2, BD_RS13430, BD_RS13435, BD_RS13440, BD_RS14830, BD_RS14835, BD_RS14840, BD_RS14845, BD_RS15810, BD_RS15815, BD_RS15820, BD_RS15825, yusX, BD_RS16475, BD_RS16480, BD_RS16485, BD_RS16495, BD_RS16500, BD_RS17480 -> Mostly uncharacterized, incl. Chaperone of endosialidase, and Cell death
lysR-2, BD_RS04995, BD_RS05000, BD_RS05005, BD_RS05010, BD_RS05185, yapH, BD_RS06480, BD_RS06485, Bd1428, BD_RS06565, BD_RS07475, Bd1642, BD_RS09060, BD_RS09065, BD_RS09070, BD_RS09075, BD_RS09745, BD_RS09865, lon-2, yuxK, BD_RS10455, BD_RS11715, Bd2566, BD_RS11780, BD_RS11785, BD_RS11790, BD_RS12960, hik-2, BD_RS13430, BD_RS13435, BD_RS13440, BD_RS15810, BD_RS15815, BD_RS15820, BD_RS15825, yusX, BD_RS16475, BD_RS16480, BD_RS16485, BD_RS16495, BD_RS16500, BD_RS17480 -> Mostly uncharacterized, incl. Chaperone of endosialidase, and Cell death
lysR-2, BD_RS06480, BD_RS06485, Bd1428, BD_RS06565, BD_RS09060, BD_RS09065, BD_RS09070, BD_RS09075, BD_RS09745, BD_RS09865, lon-2, yuxK, BD_RS10455, BD_RS11715, Bd2566, BD_RS11780, BD_RS11785, BD_RS11790, BD_RS12960, hik-2, BD_RS13430, BD_RS13435, BD_RS13440, BD_RS15810, BD_RS15815, BD_RS15820, BD_RS15825, yusX, BD_RS16475, BD_RS16480, BD_RS16485, BD_RS16495, BD_RS16500, BD_RS17480 -> Mostly uncharacterized, incl. Cell death, and Fibrinogen-like, C-terminal
lysR-2, BD_RS06565, BD_RS09060, BD_RS09065, BD_RS09070, BD_RS09075, BD_RS09745, BD_RS09865, lon-2, yuxK, BD_RS10455, BD_RS11715, Bd2566, BD_RS11780, BD_RS11785, BD_RS11790, BD_RS12960, hik-2, BD_RS15810, BD_RS15815, BD_RS15820, BD_RS15825, yusX, BD_RS16475, BD_RS16480, BD_RS16485, BD_RS16495, BD_RS16500, BD_RS17480 -> Mostly uncharacterized, incl. Cell death, and Fibrinogen-like, C-terminal
lysR-2, BD_RS06565, BD_RS09060, BD_RS09065, BD_RS09070, BD_RS09075, BD_RS09745, BD_RS09865, lon-2, yuxK, BD_RS10455, BD_RS11715, Bd2566, BD_RS11780, BD_RS11785, BD_RS11790, BD_RS12960, hik-2, BD_RS15810, BD_RS15815, BD_RS15820, BD_RS15825, BD_RS17480 -> Mostly uncharacterized, incl. Cell death, and Fibrinogen-like, C-terminal
lysR-2, BD_RS06565, BD_RS09060, BD_RS09065, BD_RS09070, BD_RS09075, BD_RS09745, BD_RS09865, lon-2, yuxK, BD_RS10455, BD_RS11780, BD_RS11785, BD_RS11790, BD_RS12960, hik-2, BD_RS17480 -> Mostly uncharacterized, incl. Fibrinogen-like, C-terminal, and Domain of unknown function DUF3943
BD_RS06565, BD_RS09060, BD_RS09065, BD_RS09070, BD_RS09075, BD_RS10455, BD_RS11780, BD_RS11785, BD_RS11790, BD_RS12960, hik-2, BD_RS17480 -> Mixed, incl. Fibrinogen-like, C-terminal, and Domain of unknown function DUF3943
BD_RS06565, BD_RS10455, BD_RS11780, BD_RS11785, BD_RS11790, BD_RS17480 -> Mixed, incl. Fibrinogen-like, C-terminal, and Domain of unknown function DUF3943
yusX, BD_RS16475, BD_RS16480, BD_RS16485, BD_RS16495, BD_RS16500 -> Mixed, incl. Peptidase M3A/M3B, and Domain of unknown function DUF1254
BD_RS01875, BD_RS03015, BD_RS03020, BD_RS03300, BD_RS04560, cwlJ, BD_RS04570, splA, BD_RS04580, BD_RS04585, BD_RS06050, BD_RS06060, BD_RS06065, glpT, BD_RS09840, BD_RS11995, BD_RS12690, BD_RS12695, BD_RS12700, BD_RS12705, BD_RS12710, BD_RS12715, BD_RS12720, BD_RS16155, BD_RS16635, yvqG, BD_RS16645 -> Mostly uncharacterized, incl. 2-deoxyribonucleotide metabolic process, and Trypsin-like serine protease
BD_RS01875, BD_RS03015, BD_RS03020, BD_RS03300, BD_RS04560, cwlJ, BD_RS04570, splA, BD_RS04580, BD_RS04585, BD_RS06050, BD_RS06060, BD_RS06065, glpT, BD_RS09840, BD_RS11995 -> Mostly uncharacterized, incl. Peptidase S1B, and Cell Wall Hydrolase
BD_RS01875, BD_RS03015, BD_RS03300, glpT, BD_RS09840, BD_RS11995 -> Mixed, incl. dGTP catabolic process, and Sugar phosphate transporter
BD_RS04560, cwlJ, BD_RS04570, splA, BD_RS04580, BD_RS04585 -> Mixed, incl. Peptidase S1B, and Cell Wall Hydrolase
BD_RS12695, BD_RS12700, BD_RS12705, BD_RS12710, BD_RS12715, BD_RS12720 -> Mixed, incl. NAD(P)-binding Rossmann-like domain, and Bacterial extracellular solute-binding proteins, family 3
hprT, guaB, guaA, guaB-2, hpt -> IMP salvage, and GMP biosynthesis
rhbD, BD_RS03675, pvcA, pvcB, BD_RS06600, BD_RS07145, BD_RS07150, iucC, iucB, iucA, BD_RS07170, BD_RS07175, BD_RS07180, BD_RS07185, BD_RS07190, gspN, BD_RS07205, Bd1586, BD_RS08170, rluC, BD_RS08185, Bd1795, BD_RS08190, BD_RS11820, tyrdc, BD_RS12910, BD_RS13045, BD_RS13050, htrA-2, BD_RS16685 -> Mixed, incl. Biosynthesis of various secondary metabolites - part 3, and Domain of unknown function DUF1524
rhbD, BD_RS03675, pvcA, pvcB, BD_RS06600, BD_RS07145, BD_RS07150, iucC, iucB, iucA, BD_RS07170, BD_RS07175, BD_RS07180, BD_RS07185, BD_RS07190, gspN, BD_RS07205, Bd1586, BD_RS11820, tyrdc, BD_RS12910, BD_RS13045, BD_RS13050, htrA-2, BD_RS16685 -> Mixed, incl. Biosynthesis of various secondary metabolites - part 3, and Protein of unknown function DUF4360
rhbD, BD_RS07145, BD_RS07150, iucC, iucB, iucA, BD_RS07170, BD_RS07175, BD_RS07180, BD_RS07185, BD_RS07190, tyrdc -> Mixed, incl. Biosynthesis of various secondary metabolites - part 3, and Siderophore biosynthesis protein domain
BD_RS07150, iucC, iucB, iucA, BD_RS07170 -> Biosynthesis of various secondary metabolites - part 3
pvcA, pvcB, BD_RS06600, BD_RS11820, BD_RS13045, BD_RS13050 -> Mixed, incl. Protein of unknown function DUF4360, and Domain of unknown function DUF1524
BD_RS08170, rluC, BD_RS08185, Bd1795, BD_RS08190 -> Mixed, incl. Domain of unknown function DUF1524, and DNA integration
BD_RS05940, BD_RS05945, prnA, BD_RS08205, BD_RS08210, BD_RS09990, BD_RS13100, Bd2863, BD_RS13115, BD_RS13120, BD_RS13125, BD_RS13130 -> Mostly uncharacterized, incl. Pentapeptide repeat, and Protein adenylylation
BD_RS13100, Bd2863, BD_RS13115, BD_RS13120, BD_RS13125, BD_RS13130 -> Mixed, incl. Pentapeptide repeat, and Beta-propeller repeat
BD_RS05940, BD_RS05945, prnA, BD_RS08205, BD_RS08210, BD_RS09990 -> Mixed, incl. Protein adenylylation, and Transition metal ion transmembrane transporter activity
pyrD, pyrB, carA, carB, pyrE, BD_RS11150, pyrC, pyrF -> De novo UMP biosynthetic process, and Amidohydrolase family
BD_RS03145, prc, frpA, BD_RS05110, BD_RS05115, BD_RS05635, BD_RS05640, ctpA-2, BD_RS05650, BD_RS05655, BD_RS05660, BD_RS11520, BD_RS11525, BD_RS11530, BD_RS11620, BD_RS11625, BD_RS11630, BD_RS14200, BD_RS14205, BD_RS14210 -> Mixed, incl. Tail specific protease, and PilZ domain
BD_RS03145, prc, frpA, BD_RS05110, BD_RS05115, BD_RS05635, BD_RS05640, ctpA-2, BD_RS05650, BD_RS05655, BD_RS05660 -> Mixed, incl. Tail specific protease, and Rhomboid family
BD_RS05635, BD_RS05640, ctpA-2, BD_RS05650, BD_RS05655, BD_RS05660 -> Mixed, incl. Rhomboid family, and RDD
BD_RS11520, BD_RS11525, BD_RS11530, BD_RS11620, BD_RS11625, BD_RS11630 -> Mixed, incl. Multicellular organismal process, and Nicotinate-nucleotide adenylyltransferase activity
BD_RS04125, BD_RS04130, ccpA, ABC1, BD_RS04180, rsmC, corA, BD_RS04750, BD_RS04760, ydiK, pepC, BD_RS07510, cti, BD_RS08445, BD_RS08450, BD_RS08455, BD_RS09810, BD_RS09815, BD_RS09820, BD_RS09825, sulA, phr, BD_RS10090, BD_RS10715, mtbA, BD_RS10725, BD_RS10730, BD_RS11805, BD_RS11810, BD_RS11815, BD_RS11825, BD_RS14550, BD_RS14570, BD_RS14575, BD_RS14580, BD_RS14585, BD_RS18095, BD_RS16605, hspA, BD_RS16615, BD_RS17025, BD_RS17030, BD_RS17035, blc-2 -> Mostly uncharacterized, incl. Ubiquinone metabolic process, and AI-2E family transporter
BD_RS04125, BD_RS04130, corA, BD_RS04750, BD_RS04760, ydiK, pepC, BD_RS07510, cti, BD_RS08445, BD_RS08450, BD_RS08455, BD_RS09810, BD_RS09815, BD_RS09820, BD_RS09825, BD_RS11805, BD_RS11810, BD_RS11815, BD_RS11825, BD_RS17025, BD_RS17030, BD_RS17035, blc-2 -> Mostly uncharacterized, incl. AI-2E family transporter, and Calycin
BD_RS04125, BD_RS04130, corA, BD_RS04750, BD_RS04760, ydiK, pepC, BD_RS07510, cti, BD_RS11805, BD_RS11810, BD_RS11815, BD_RS11825 -> Mostly uncharacterized, incl. Thiol protease, and AI-2E family transporter
BD_RS04125, BD_RS04130, corA, BD_RS04750, BD_RS04760 -> Mixed, incl. Phosphatidate phosphatase activity, and Domain of unknown function DUF4105
BD_RS08445, BD_RS08450, BD_RS08455, BD_RS17025, BD_RS17030, BD_RS17035, blc-2 -> Mixed, incl. Calycin, and Transglycosylase-associated protein
